Clusters of the STRING functional association network
Organism: Halobacterium salinarum NRC-1
Each line gives the genes, then the name.

crtI3, VNG_RS01705, dmd, fdfT, mvk, argB, rnj, idsA, VNG_RS04685, crtB1, hmcA, mvaB, crtB2, cruF, lye, crtI1, crtI2, uppS, VNG_1781C, idi, mvaA, fps -> Isoprenoid biosynthetic process, and Squalene/phytoene synthase
dmd, fdfT, mvk, argB, rnj, idsA, mvaB, uppS, VNG_1781C, idi, mvaA, fps -> Terpenoid backbone biosynthesis
fdfT, rnj, idsA, uppS, VNG_1781C, fps -> Prenyltransferase activity
dmd, mvk, argB, mvaB, idi, mvaA -> Terpenoid backbone biosynthesis
crtI3, crtB1, crtB2, cruF, lye, crtI1, crtI2 -> Carotenoid metabolic process, and Trans-isoprenyl diphosphate synthases, bacterial-type
VNG_RS01030, VNG_RS01820, hhoA, pcrB2, carS -> Glycerolipid metabolic process
hef, arsA1, egsA, gpdA1, glpQ, pchA, orc14, VNG_RS07625, gpdA2, gpdB, gpdC, hdrD, glcD -> Mixed, incl. glycerol-3-phosphate dehydrogenase (quinone) activity, and Cysteine-rich domain
egsA, gpdA1, gpdA2, gpdB, gpdC -> glycerol-3-phosphate dehydrogenase (quinone) activity
VNG_RS02775, VNG_RS02780, VNG_RS02785, VNG_RS02790, VNG_RS02795 -> Mixed, incl. Protein-L-isoaspartate(D-aspartate) O-methyltransferase (PCMT), and Uracil-DNA glycosylase-like
ntp, VNG_RS02815, VNG_RS05770, VNG_RS06840, VNG_RS06860, hsp20C, pgp, cad, nirH, VNG_RS06895, VNG_RS08605, trpS1, endA, VNG_RS08620, brr2, dinF, VNG_2440H -> Mixed, incl. Phosphoglycolate phosphatase activity, and RNA splicing
VNG_RS02815, VNG_RS05770, VNG_RS06840, VNG_RS06860, hsp20C, pgp -> Phosphoglycolate phosphatase activity, and Protein kinase domain
VNG_RS08605, trpS1, endA, VNG_RS08620, dinF -> Mixed, incl. RNA splicing, and Tryptophan-tRNA ligase
cca, VNG_0261H, VNG_RS01060, VNG_RS01065, VNG_RS01545, nthB, han, VNG_0780H, ykhA, traB, VNG_0875C, imd2, gufA, VNG_RS03825, VNG_RS04830, mer, VNG_RS05410, mscS2, dacZ, cofD, VNG_RS05575, VNG_RS05880, VNG_RS06030, ftsZ3, VNG_RS07510, cofC, cofG, cofH, rad24a, VNG_RS08720, rnz, VNG_RS08735, cofE, npdG, amzA, VNG_RS10235 -> Mixed, incl. Methane metabolism, and DHH phosphoesterase superfamily
cca, VNG_RS01545, nthB, han, VNG_0780H, ykhA, traB, VNG_0875C, imd2, gufA, mer, cofD, VNG_RS05575, VNG_RS05880, VNG_RS06030, ftsZ3, VNG_RS07510, cofC, cofG, cofH, rad24a, VNG_RS08720, rnz, VNG_RS08735, cofE, npdG, amzA, VNG_RS10235 -> Mixed, incl. Methane metabolism, and tRNA 3-end processing
cca, VNG_RS01545, nthB, han, VNG_0780H, imd2, gufA, mer, cofD, VNG_RS05575, VNG_RS05880, VNG_RS06030, ftsZ3, VNG_RS07510, cofC, cofG, cofH, rad24a, cofE, npdG, amzA, VNG_RS10235 -> Mixed, incl. F420-0 metabolic process, and F420, menaquinone cofactor biosynthesis
cca, han, VNG_0780H, imd2, gufA, VNG_RS05575, VNG_RS05880, VNG_RS06030, rad24a, VNG_RS10235 -> Mixed, incl. S1 domain, and Zinc ion transport
imd2, VNG_RS05575, VNG_RS05880, VNG_RS06030, rad24a -> Mixed, incl. Dihydrouridine synthase (Dus), and S1 domain
cofD, cofG, cofH, cofE, npdG -> F420, menaquinone cofactor biosynthesis, and F420-0 metabolic process
ykhA, traB, VNG_0875C, VNG_RS08720, rnz, VNG_RS08735 -> Mixed, incl. tRNA 3-trailer cleavage, and Long-chain fatty acyl-CoA binding
VNG_RS03825, VNG_RS04830, VNG_RS05410, mscS2, dacZ -> Mixed, incl. DDH domain, and Cyclase activity
VNG_RS01390, pchA2, VNG_RS02450, edp, VNG_RS13285, VNG_RS03065, pssA, pcy, tatA, VNG_RS03150, noxC, VNG_1410H, VNG_RS07270, secD, secF, VNG_RS07710, VNG_RS07715, VNG_RS07725, asd-2, VNG_RS08835, tatC2, VNG_RS08840, tatC1, sec11, VNG_RS09595, cyo -> Mixed, incl. Protein export, and Type II CAAX prenyl endopeptidase Rce1-like
pchA2, VNG_RS02450, edp, tatA, VNG_RS03150, VNG_RS07270, secD, secF, VNG_RS08835, tatC2, VNG_RS08840, tatC1, sec11 -> Mixed, incl. Protein transmembrane transport, and Ribbon-helix-helix
tatA, secD, secF, tatC2, tatC1, sec11 -> Protein transmembrane transport
VNG_RS01390, VNG_RS13285, noxC, VNG_1410H, VNG_RS07725, VNG_RS09595, cyo -> Mixed, incl. Type II CAAX prenyl endopeptidase Rce1-like, and Proteolysis
rimK, trkA1, dip2, pepQ1, VNG_RS02835, VNG_RS02840, trkA5, trkH1, VNG_RS05265, VNG_RS05930, trp6, nac, VNG_RS05960, clc, trkH2, cef, hit2, VNG_RS07230, VNG_RS07995, VNG_RS08155, sdh, VNG_RS08185, VNG_RS08220, nce, trkH3, VNG_RS10130, VNG_RS10135, arsB -> Mixed, incl. Potassium ion transport, and Sodium:neurotransmitter symporter
rimK, trkA1, trkA5, trkH1, VNG_RS05265, clc, trkH2, VNG_RS07995, VNG_RS08155, sdh, VNG_RS08185, VNG_RS08220, nce, trkH3, VNG_RS10130, VNG_RS10135, arsB -> Mixed, incl. Potassium ion transport, and Gated channel activity
trkA1, trkA5, trkH1, VNG_RS05265, clc, trkH2, VNG_RS07995, VNG_RS08185, VNG_RS08220, nce, trkH3, arsB -> Potassium ion transport, and Gated channel activity
trkH1, clc, VNG_RS07995, nce, arsB -> Solute:cation antiporter activity, and Chloride transport
VNG_RS05930, trp6, nac, VNG_RS05960, cef, hit2, VNG_RS07230 -> Mixed, incl. Sodium:neurotransmitter symporter, and HIT domain
aroK, VNG_RS04880, VNG_RS04960, ogg, VNG_RS04970, VNG_RS04975, nnrE, hflX2, VNG_RS08015, VNG_RS08020 -> Mixed, incl. GTPase HflX, and Endonuclease III
aroK, VNG_RS04880, hflX2, VNG_RS08015, VNG_RS08020 -> Mixed, incl. GTPase HflX, and SnoaL-like domain
rps4p, rps9p, rpl3p, rpl22p, eif5a, rps7p, rps12p -> Positive regulation of translation, and Cytosolic small ribosomal subunit
VNG_RS04960, ogg, VNG_RS04970, VNG_RS04975, nnrE -> Mixed, incl. Endonuclease III, and Protein of unknown function (DUF555)
VNG_RS00725, VNG_RS00735, xthA, VNG_RS00760, pepB1, nthA1, VNG_RS02325, nthA2, VNG_RS04805, VNG_RS04810, polC, VNG_RS09470 -> Mixed, incl. Base excision repair, and Chloride transport
xthA, VNG_RS00760, pepB1, nthA1, VNG_RS02325, nthA2 -> DNA-(apurinic or apyrimidinic site) endonuclease activity, and Helix_turn_helix, Arsenical Resistance Operon Repressor
ftsZ2, VNG_RS00795, VNG_RS00800, ftsZ4, VNG_RS01075, VNG_RS01080, VNG_RS01085, VNG_RS01090, gtl5, VNG_RS01100, VNG_RS01105, ftsZ1, dtdA, caa, VNG_RS01495, VNG_RS05090, VNG_RS06510, mch, VNG_RS06540, VNG_RS07280, tnaA, VNG_RS09305, sepF -> Mixed, incl. Cell division, and Major facilitator superfamily
ftsZ2, VNG_RS00795, VNG_RS00800, ftsZ4, VNG_RS01075, VNG_RS01080, VNG_RS01085, VNG_RS01090, gtl5, VNG_RS01100, VNG_RS01105, VNG_RS05090, VNG_RS06510, mch, VNG_RS06540, VNG_RS07280, sepF -> Mixed, incl. Cell division, and Major facilitator superfamily
ftsZ2, VNG_RS00795, VNG_RS00800, ftsZ4, sepF -> Tubulin/FtsZ-like, C-terminal domain, and Ribbon-helix-helix
VNG_RS01075, VNG_RS01080, VNG_RS01085, VNG_RS01090, gtl5, VNG_RS01100, VNG_RS01105, VNG_RS05090 -> Mixed, incl. Thioredoxin-like, and NADP oxidoreductase coenzyme F420-dependent
ftsZ1, dtdA, caa, VNG_RS01495, tnaA, VNG_RS09305 -> Mixed, incl. Reproduction, and Calcium ion transport
